Pathway: Porphyrin metabolism - Campylobacter cuniculorum
KEGG pathway ccun00860
Organism: Campylobacter cuniculorum (Prokaryotes > Bacteria > Campylobacterota > Campylobacter)
The steps and any description are KEGG's general ones. This genome's genes are matched to them by orthology.
Class: Metabolism > Metabolism of cofactors and vitamins

Porphyrins are a group of chemical compounds with the backbone ring structure consisting of four linked pyrrole units. Metal complexes of porphyrins, as well as those of corrinoids with the one-carbon shorter ring structure, play important biological roles. They include iron-containing heme, magnesium-containing chlorophyll, nickel-containing coenzyme F430 and cobalt-containing cobamide (such as vitamin B12 coenzyme) as shown in this map.

## Heme biosynthesis, plants and bacteria, glutamate => heme (module M00121, complete in this genome)
Step 1: L-Glutamate => L-Glutamyl-tRNA(Glu). tRNA(Glu) + L-Glutamate + ATP <=> L-Glutamyl-tRNA(Glu) + Diphosphate + AMP (R05578, EC 6.1.1.17). Catalysed by glutamyl-tRNA synthetase: gltX2 (CCUN_0535).
Step 2: L-Glutamyl-tRNA(Glu) => (S)-4-Amino-5-oxopentanoate. L-Glutamyl-tRNA(Glu) + NADPH + H+ <=> (S)-4-Amino-5-oxopentanoate + tRNA(Glu) + NADP+ (R04109, EC 1.2.1.70). Catalysed by glutamyl-tRNA reductase: hemA (CCUN_0373).
Step 3: (S)-4-Amino-5-oxopentanoate => 5-Aminolevulinate. 5-Aminolevulinate <=> (S)-4-Amino-5-oxopentanoate (R02272, EC 5.4.3.8). Catalysed by glutamate-1-semialdehyde 2,1-aminomutase: hemL (CCUN_0993).
Step 4: 5-Aminolevulinate => Porphobilinogen. 2 5-Aminolevulinate <=> Porphobilinogen + 2 H2O (R00036, EC 4.2.1.24). Catalysed by porphobilinogen synthase: hemB (CCUN_0760).
Step 5: Porphobilinogen => Hydroxymethylbilane. 4 Porphobilinogen + H2O <=> Hydroxymethylbilane + 4 Ammonia (R00084, EC 2.5.1.61). Catalysed by hydroxymethylbilane synthase: hemC (CCUN_0377).
Step 6: Hydroxymethylbilane => Uroporphyrinogen III. Hydroxymethylbilane <=> Uroporphyrinogen III + H2O (R03165, EC 4.2.1.75). Catalysed by uroporphyrinogen-III synthase: hemD (CCUN_1121).
Step 7: Uroporphyrinogen III => Coproporphyrinogen III. Uroporphyrinogen III <=> Coproporphyrinogen III + 4 CO2 (R03197, EC 4.1.1.37). Catalysed by uroporphyrinogen decarboxylase: hemE (CCUN_0463).
Step 8: Coproporphyrinogen III => Protoporphyrinogen IX. Coproporphyrinogen III + 2 S-Adenosyl-L-methionine <=> Protoporphyrinogen IX + 2 CO2 + 2 L-Methionine + 2 5'-Deoxyadenosine (R06895, EC 1.3.98.3). Catalysed by oxygen-independent coproporphyrinogen III oxidase: hemN1 (CCUN_0757).
Step 9: Protoporphyrinogen IX => Protoporphyrin. Protoporphyrinogen IX + 3 Acceptor <=> Protoporphyrin + 3 Reduced acceptor (R12605, EC 1.3.99.-). Catalysed by protoporphyrinogen IX oxidase: CCUN_1619.
Step 10: Protoporphyrin => Heme. Protoporphyrin + Fe2+ <=> Heme + 2 H+ (R00310, EC 4.98.1.1). Catalysed by protoporphyrin/coproporphyrin ferrochelatase: hemH (CCUN_0148).

## Further reactions
- Coproporphyrin III => Fe-coproporphyrin III. Fe-coproporphyrin III + 2 H+ <=> Coproporphyrin III + Fe2+ (R11329, EC 4.99.1.9). Catalysed by protoporphyrin/coproporphyrin ferrochelatase: hemH.
- Uroporphyrinogen I => Coproporphyrinogen I. Uroporphyrinogen I <=> Coproporphyrinogen I + 4 CO2 (R04972, EC 4.1.1.37). Catalysed by uroporphyrinogen decarboxylase: hemE.
- Heme => Biliverdin-IX-delta + Fe2+. Heme + 3 Reduced acceptor + 3 Oxygen <=> Biliverdin-IX-delta + CO + Fe2+ + 3 Acceptor + 3 H2O (R11816, EC 1.14.99.58). Catalysed by heme oxygenase (biliverdin-IX-beta and delta-forming): chuZ (CCUN_1736).
- Heme => Biliverdin-IX-beta + Fe2+. Heme + 3 Reduced acceptor + 3 Oxygen <=> Biliverdin-IX-beta + CO + Fe2+ + 3 Acceptor + 3 H2O (R11817, EC 1.14.99.58). Catalysed by heme oxygenase (biliverdin-IX-beta and delta-forming): chuZ.

## Modules complete in this genome
- Heme biosynthesis, plants and bacteria, glutamate => heme (M00121)
